Protein glycosylation in Sphingomonas turrisvirgatae

Class: Protein modification. Proteins placed by automatic annotation (unreviewed entries).

Other members. Genes: BFL28_04210 (A0A1E3LT50)
